Pathway: Riboflavin metabolism - Bifidobacterium coryneforme
KEGG pathway bcor00740
Organism: Bifidobacterium coryneforme (Prokaryotes > Bacteria > Actinomycetota > Bifidobacterium)
The steps and any description are KEGG's general ones. This genome's genes are matched to them by orthology.
Class: Metabolism > Metabolism of cofactors and vitamins

## Reactions
  Riboflavin => FMN. ATP + Riboflavin <=> ADP + FMN (R00549, EC 2.7.1.26). Catalysed by riboflavin kinase / FMN adenylyltransferase: BCOR_1136.
  FMN => FAD. ATP + FMN <=> Diphosphate + FAD (R00161, EC 2.7.7.2). Catalysed by riboflavin kinase / FMN adenylyltransferase: BCOR_1136.
  FMN => Reduced FMN. Reduced FMN + NADP+ <=> FMN + NADPH + H+ (R05706, EC 1.5.1.38). Catalysed by FMN reductase (NADPH): BCOR_0142.
  Dimethylallyl diphosphate => Dimethylallyl phosphate. Dimethylallyl diphosphate + H2O <=> Dimethylallyl phosphate + Orthophosphate (R12896, EC 3.6.1.-). Catalysed by ADP-ribose diphosphatase: BCOR_0785, BCOR_0789.
